# Sulfur metabolism - Candidatus Pseudothioglobus singularis
KEGG pathway tsn00920
Organism: Candidatus Pseudothioglobus singularis (Prokaryotes > Bacteria > other Gammaproteobacteria > Pseudothioglobus)
Genes are placed on KEGG's reference pathway by orthology. The organism may not use every step.
Class: Metabolism > Energy metabolism

[Dissimilatory sulfate reduction, sulfate => H2S (module M00596, partly present)]
1. Sulfate <=> Adenylyl sulfate. ATP + Sulfate <=> Diphosphate + Adenylyl sulfate (R00529, EC 2.7.7.4). Catalysed by bifunctional enzyme CysN/CysC: W908_00550; sulfate adenylyltransferase: sat (W908_01285).
2. Adenylyl sulfate <=> Sulfite. AMP + Sulfite + FAD <=> Adenylyl sulfate + FADH2 (R08553, EC 1.8.99.2). Catalysed by adenylylsulfate reductase, subunit A: W908_01270; adenylylsulfate reductase, subunit B: W908_01275.
3. Sulfite <=> Protein-trisulfide. Reaction R00861. No gene is listed for this step.
4. Protein-trisulfide <=> Hydrogen sulfide. Hydrogen sulfide + Protein dithiol + 2 p-Benzoquinone <=> Protein-trisulfide + 2 Hydroquinone (R13227, EC 1.8.5.10). Catalysed by [DsrC]-trisulfide reductase subunit M: W908_06820; [DsrC]-trisulfide reductase subunit K: W908_06815.

[Dimethylsulfoniopropionate (DMSP) degradation, demethylation pathway, DMSP => methanethiol (module M00990, partly present)]
1. S,S-Dimethyl-beta-propiothetin => 3-(Methylthio)propanoate. Reaction R10333. No gene is listed for this step.
2. 3-(Methylthio)propanoate => 3-(Methylthio)propanoyl-CoA. ATP + 3-(Methylthio)propanoate + CoA <=> AMP + Diphosphate + 3-(Methylthio)propanoyl-CoA (R10820, EC 6.2.1.44). Catalysed by 3-(methylthio)propionyl---CoA ligase: W908_00115, W908_08575.
3. 3-(Methylthio)propanoyl-CoA => 3-(Methylthio)acryloyl-CoA. 3-(Methylthio)propanoyl-CoA + Acceptor <=> 3-(Methylthio)acryloyl-CoA + Reduced acceptor (R11130, EC 1.3.99.41). Catalysed by 3-(methylsulfanyl)propanoyl-CoA dehydrogenase: W908_00110.
4. 3-(Methylthio)acryloyl-CoA => Methanethiol + Acetaldehyde. Reaction R10936. No gene is listed for this step.

[Further reactions]
Adenylyl sulfate => 3'-Phosphoadenylyl sulfate. ATP + Adenylyl sulfate <=> ADP + 3'-Phosphoadenylyl sulfate (R00509, EC 2.7.1.25). Catalysed by bifunctional enzyme CysN/CysC: W908_00550.
Sulfite <=> Hydrogen sulfide. Hydrogen sulfide + 3 NADP+ + 3 H2O <=> Sulfite + 3 NADPH + 3 H+ (R00858, EC 1.8.1.2). Catalysed by sulfite reductase (NADPH) hemoprotein beta-component: W908_01190.
L-Serine => O-Acetyl-L-serine. L-Serine + Acetyl-CoA <=> O-Acetyl-L-serine + CoA (R00586, EC 2.3.1.30). Catalysed by serine O-acetyltransferase: W908_04980.
3'-Phosphoadenylyl sulfate => Adenylyl sulfate. 3'-Phosphoadenylyl sulfate + H2O <=> Adenylyl sulfate + Orthophosphate (R00508, EC 3.1.3.7). Catalysed by 3'(2'), 5'-bisphosphate nucleotidase: W908_00580, W908_00745.
O-Succinyl-L-homoserine + Hydrogen sulfide => Succinate + L-Homocysteine. O-Succinyl-L-homoserine + Hydrogen sulfide <=> L-Homocysteine + Succinate (R01288, EC 2.5.1.48, 2.5.1.-). Catalysed by cystathionine gamma-synthase: W908_02370; O-succinylhomoserine sulfhydrylase: W908_07745.
S-Sulfanylglutathione => Sulfite. S-Sulfanylglutathione + Oxygen + H2O <=> Glutathione + Sulfite (R08678, EC 1.13.11.18). Catalysed by sulfur dioxygenase: W908_08195.
L-Homoserine => O-Succinyl-L-homoserine. Succinyl-CoA + L-Homoserine <=> CoA + O-Succinyl-L-homoserine (R01777, EC 2.3.1.46). Catalysed by homoserine O-acetyltransferase/O-succinyltransferase: W908_01955; homoserine O-succinyltransferase/O-acetyltransferase: W908_08685.
Taurine => Sulfite. Taurine + 2-Oxoglutarate + Oxygen <=> Sulfite + Aminoacetaldehyde + Succinate + CO2 (R05320, EC 1.14.11.17). Catalysed by taurine dioxygenase: W908_07950.

[Other genes on the map]
W908_04050: taurine ABC transporter substrate-binding protein [K15551]
W908_04060: taurine ABC transporter permease [K15552]
W908_04055: taurine ABC transporter ATP-binding protein [K10831; EC 7.6.2.7]
